Organism: Carica papaya
Source: MapMan bin assignment (PLAZA 5.0)

Proteome (72):
Cpa.g.sc1.326, Cpa.g.sc1.357, Cpa.g.sc1.363, Cpa.g.sc1.384, Cpa.g.sc1.386, Cpa.g.sc103.75, Cpa.g.sc104.104, Cpa.g.sc104.73, Cpa.g.sc107.113, Cpa.g.sc114.25, Cpa.g.sc114.39, Cpa.g.sc12.207, Cpa.g.sc12.223, Cpa.g.sc126.35, Cpa.g.sc14.164, Cpa.g.sc157.9, Cpa.g.sc180.29, Cpa.g.sc187.18, Cpa.g.sc19.68, Cpa.g.sc190.26, Cpa.g.sc192.11, Cpa.g.sc2.174, Cpa.g.sc2.300, Cpa.g.sc209.28, Cpa.g.sc21.83,
Cpa.g.sc25.174, Cpa.g.sc26.83, Cpa.g.sc26.84, Cpa.g.sc264.13, Cpa.g.sc264.3, Cpa.g.sc282.5, Cpa.g.sc29.94, Cpa.g.sc3.282, Cpa.g.sc3.289, Cpa.g.sc3.429, Cpa.g.sc3.500, Cpa.g.sc33.169, Cpa.g.sc36.166, Cpa.g.sc46.6, Cpa.g.sc46.80, Cpa.g.sc462.2, Cpa.g.sc462.3, Cpa.g.sc48.90, Cpa.g.sc51.50, Cpa.g.sc52.144, Cpa.g.sc53.19, Cpa.g.sc53.31, Cpa.g.sc543.3, Cpa.g.sc55.81, Cpa.g.sc56.10,
Cpa.g.sc56.11, Cpa.g.sc58.110, Cpa.g.sc58.113, Cpa.g.sc58.46, Cpa.g.sc58.59, Cpa.g.sc624.1, Cpa.g.sc65.28, Cpa.g.sc69.73, Cpa.g.sc70.49, Cpa.g.sc70.87, Cpa.g.sc70.92, Cpa.g.sc710.1, Cpa.g.sc77.93, Cpa.g.sc78.57, Cpa.g.sc8.106, Cpa.g.sc80.72, Cpa.g.sc84.43, Cpa.g.sc84.44, Cpa.g.sc85.10, Cpa.g.sc9.375, Cpa.g.sc9.39, Cpa.g.sc94.48

Processome (33):
Cpa.g.sc74.37, Cpa.g.sc85.20, Cpa.g.sc5.157, Cpa.g.sc200.5, Cpa.g.sc34.37, Cpa.g.sc140.19, Cpa.g.sc8.318, Cpa.g.sc14.239, Cpa.g.sc147.12, Cpa.g.sc10.221, Cpa.g.sc1199.5, Cpa.g.sc116.23, Cpa.g.sc51.97, Cpa.g.sc9.237, Cpa.g.sc6.117, Cpa.g.sc43.118, Cpa.g.sc19.212, Cpa.g.sc9.148, Cpa.g.sc229.11, Cpa.g.c29901, Cpa.g.sc13.258, Cpa.g.sc1.164, Cpa.g.sc74.40, Cpa.g.sc115.24, Cpa.g.sc76.31,
Cpa.g.sc54.5, Cpa.g.sc60.17, Cpa.g.sc70.15, Cpa.g.sc13.262, Cpa.g.sc142.42, Cpa.g.sc1191.1, Cpa.g.sc19.128, Cpa.g.sc83.89

MapMan bin: Protein biosynthesis > ribosome biogenesis > small ribosomal subunit (SSU)
Identifier: 17.1.3
Parent bin: Protein biosynthesis > ribosome biogenesis
Child terms with annotated genes: Protein biosynthesis > ribosome biogenesis > small ribosomal subunit (SSU) > SSU proteome (72); Protein biosynthesis > ribosome biogenesis > small ribosomal subunit (SSU) > SSU processome (33)
